7,8-dihydroneopterin triphosphate biosynthesis in Pseudarthrobacter siccitolerans

Class: Cofactor biosynthesis. Proteins placed by automatic annotation (unreviewed entries).

Sub-pathway: 7,8-dihydroneopterin triphosphate from GTP
Step 1 of 1: GTP cyclohydrolase I (EC 3.5.4.16). Genes: folE (ARTSIC4J27_3933, A0A024H858)
  GTP + H2O = 7,8-dihydroneopterin 3'-triphosphate + formate + H(+) [RHEA:17473]
